Organism: Latilactobacillus sakei subsp. sakei 23K. Proteins placed by automatic annotation (unreviewed entries).

Sub-pathway: XMP from IMP
Step 1 of 1: IMP dehydrogenase (EC 1.1.1.205). Genes: guaB (LCA_0276, Q38YZ9)
  IMP + NAD(+) + H2O = XMP + NADH + H(+) [RHEA:11708]

Pathway: XMP biosynthesis via de novo pathway (purine metabolism) in Latilactobacillus sakei subsp. sakei 23K.
